A KEGG organism pathway
Organism: Gracilinanus agilis (agile gracile opossum) (Eukaryotes > Animals > Mammals > Didelphimorphia)
Derived from the reference map by orthology, which does not show that the pathway is active here.

Interactions and regulation (reference wiring, genes placed by orthology):
Key: -> activation, -| inhibition, => induced expression, =| repressed expression, --- binding, -+- dissociation, ..> indirect effect, -/- lost interaction, ... state change.
HSPB1 -| NFKB1/RELA (indirect effect)
123244152 [GNA11]/123232011 [GNA14] -> PLCB1 group (PLCB1, PLCB2, PLCB4, PLCB3) (indirect effect)
PLCB1 group -> PRKCA group (PRKCA, PRKCB, 123254168 [PRKCG], 123255143 [PRKCG]) via Diacylglycerol
GNAS/GNAL -> ADCY1 (indirect effect)
IL1B -> IL1R1/IL1R2
IL1R1/IL1R2 -> NFKB1/RELA (indirect effect)
the complex of CD14 + TLR2/TLR4 -> NFKB1/RELA (indirect effect)
ITGB2 group (ITGB2, 123231277 [ITGAM], 123231279 [ITGAM], 123250500 [ITGAM]) -> PIK3R1 group (PIK3R1, PIK3CD, PIK3CB, PIK3CA, 123256513 [PIK3R1_2_3], 123256515 [PIK3R1_2_3])
PIK3R1 group -> Hydrogen peroxide (indirect effect)
PRDX1 -| Hydrogen peroxide

Genes:
PIK3CD (123240288): phosphatidylinositol 4,5-bisphosphate 3-kinase catalytic subunit delta isoform [K00922; EC 2.7.1.153]
PIK3CB (123242322): phosphatidylinositol 4,5-bisphosphate 3-kinase catalytic subunit beta isoform isoform X1 [K00922; EC 2.7.1.153]
PIK3CA (123242831): phosphatidylinositol 4,5-bisphosphate 3-kinase catalytic subunit alpha isoform [K00922; EC 2.7.1.153]
ARG2 (123237721): arginase-2, mitochondrial [K01476; EC 3.5.3.1]
ARG1 (123247911): arginase-1 isoform X1 [K01476; EC 3.5.3.1]
123232391: caspase-3-like [K02187; EC 3.4.22.56]
CASP3 (123251682): caspase-3 [K02187; EC 3.4.22.56]
123251883: caspase-3-like [K02187; EC 3.4.22.56]
123252074: caspase-3-like [K02187; EC 3.4.22.56]
123255551: caspase-3-like [K02187; EC 3.4.22.56]
NFKB1 (123252239): nuclear factor NF-kappa-B p105 subunit [K02580]
PIK3R1 (123236876): phosphatidylinositol 3-kinase regulatory subunit alpha isoform X1 [K02649]
123256513: phosphoinositide-3-kinase regulatory subunit alpha/beta/delta [K02649]
123256515: phosphoinositide-3-kinase regulatory subunit alpha/beta/delta [K02649]
PRKCA (123245333): protein kinase C alpha type isoform X1 [K02677; EC 2.7.11.13]
TNF (123245100): tumor necrosis factor [K03156]
C8A (123244885): complement component 8 subunit alpha [K03997]
C8B (123245779): complement component 8 subunit beta [K03998]
C8G (123235158): complement component 8 subunit gamma [K03999]
C9 (123237339): complement component 9 [K04000]
PRKACA (123232104): cAMP-dependent protein kinase catalytic subunit alpha [K04345; EC 2.7.11.11]
PRKACB (123247653): cAMP-dependent protein kinase catalytic subunit beta isoform X1 [K04345; EC 2.7.11.11]
123254019: cAMP-dependent protein kinase catalytic subunit alpha [K04345; EC 2.7.11.11]
IL1R1 (123241763): interleukin-1 receptor type 1 [K04386]
IL1R2 (123241762): interleukin-1 receptor type 2 [K04387]
CD14 (123237555): monocyte differentiation antigen CD14 [K04391]
HSPB1 (123247525): heat shock protein beta-1 [K04455]
IL1B (123234542): interleukin-1 beta [K04519]
GNAS (123237154): guanine nucleotide-binding protein G(s) subunit alpha isoform X1 [K04632]
GNAL (123239631): guanine nucleotide-binding protein G(olf) subunit alpha [K04633]
123244152: guanine nucleotide-binding protein subunit alpha-11 [K04635]
123232011: guanine nucleotide-binding protein subunit alpha-14 [K04636]
IFNG (123250180): interferon gamma [K04687]
RELA (123251290): transcription factor p65 isoform X1 [K04735]
IL6 (123255152): interleukin-6 [K05405]
IL12A (123242043): interleukin-12 subunit alpha [K05406]
IL12B (123235575): interleukin-12 subunit beta [K05425]
IL10 (123245974): interleukin-10 [K05443]
123251660: LOW QUALITY PROTEIN: growth-regulated alpha protein-like [K05505]
LAMC1 (123245918): laminin subunit gamma-1 [K05635]
LAMB1 (123249486): laminin subunit beta-1 [K05636]
LAMA1 (123231762): laminin subunit alpha-1 [K05637]
LAMA2 (123247891): LOW QUALITY PROTEIN: laminin subunit alpha-2 [K05637]
ACTN1 (123237717): alpha-actinin-1 isoform X1 [K05699]
ACTN4 (123240039): alpha-actinin-4 isoform X1 [K05699]
VCL (123232944): vinculin isoform X1 [K05700]
FN1 (123242727): fibronectin [K05717]
PTK2 (123241697): focal adhesion kinase 1 isoform X1 [K05725; EC 2.7.10.2]
PLCB1 (123233371): 1-phosphatidylinositol 4,5-bisphosphate phosphodiesterase beta-1 [K05858; EC 3.1.4.11]
PLCB2 (123234085): 1-phosphatidylinositol 4,5-bisphosphate phosphodiesterase beta-2 [K05858; EC 3.1.4.11]
PLCB4 (123236899): 1-phosphatidylinositol 4,5-bisphosphate phosphodiesterase beta-4 isoform X1 [K05858; EC 3.1.4.11]
PLCB3 (123252777): 1-phosphatidylinositol 4,5-bisphosphate phosphodiesterase beta-3 [K05858; EC 3.1.4.11]
COL1A1 (123246183): collagen alpha-1(I) chain [K06236]
123256075: collagen type I alpha [K06236]
COL4A4 (123241949): collagen alpha-4(IV) chain [K06237]
COL4A1 (123242629): collagen alpha-1(IV) chain isoform X1 [K06237]
COL4A2 (123242630): collagen alpha-2(IV) chain [K06237]
COL4A3 (123242760): collagen alpha-3(IV) chain [K06237]
LAMA5 (123233580): laminin subunit alpha-5 [K06240]
LAMA3 (123253844): laminin subunit alpha-3 [K06240]
LAMA4 (123247744): laminin subunit alpha-4 isoform X1 [K06241]
123247806: laminin, beta 2 [K06243]
123249807: laminin, beta 2 [K06243]
LAMB3 (123245985): laminin subunit beta-3 [K06244]
LAMB4 (123249320): LOW QUALITY PROTEIN: laminin subunit beta-4 [K06245]
LAMC2 (123245920): LOW QUALITY PROTEIN: laminin subunit gamma-2 [K06246]
LAMC3 (123233624): laminin subunit gamma-3 [K06247]
123231277: integrin alpha-M-like [K06461]
123231279: integrin alpha-X-like [K06461]
123250500: integrin alpha-D-like [K06461]
ITGB2 (123247645): integrin beta-2 [K06464]
RAB5A (123248760): ras-related protein Rab-5A [K07887]
RAB5B (123248752): ras-related protein Rab-5B [K07888]
RAB5C (123247994): ras-related protein Rab-5C [K07889]
RAB7A (123241538): ras-related protein Rab-7a [K07897; EC 3.6.5.2]
RAB7B (123244327): ras-related protein Rab-7b isoform X1 [K07898]
ADCY1 (123247570): adenylate cyclase type 1 [K08041; EC 4.6.1.1]
123252152: interleukin-8-like [K10030]
TLR2 (123251496): toll-like receptor 2 isoform X1 [K10159]
TLR4 (123235393): toll-like receptor 4 [K10160]
MUC2 (123252851): mucin-2 [K10955]
NOS2 (123247380): nitric oxide synthase, inducible [K13241; EC 1.14.13.39]
PRDX1 (123247899): peroxiredoxin-1 [K13279; EC 1.11.1.24]
TGFB1 (123256028): transforming growth factor beta-1 proprotein [K13375]
TGFB2 (123247856): transforming growth factor beta-2 proprotein [K13376]
TGFB3 (123235863): transforming growth factor beta-3 proprotein [K13377]
123231636: serpin B6-like [K13963]
PRKCB (123231861): protein kinase C beta type isoform X1 [K19662; EC 2.7.11.13]
123254168: protein kinase C gamma type-like [K19663; EC 2.7.11.13]
123255143: protein kinase C gamma type-like [K19663; EC 2.7.11.13]
COL3A1 (123242165): collagen alpha-1(III) chain isoform X1 [K19720]

The pathway described above: Amoebiasis - Gracilinanus agilis (agile gracile opossum)
KEGG pathway gas05146
Class: Human Diseases > Infectious disease: parasitic
